L-phenylalanine degradation in Apostasia shenzhenica

Class: Amino-acid degradation. Proteins placed by automatic annotation (unreviewed entries).

Sub-pathway: acetoacetate and fumarate from L-phenylalanine
Step 4 of 6: homogentisate 1,2-dioxygenase (EC 1.13.11.5). Genes: HGO (AXF42_Ash001202, A0A2I0AU75)
  homogentisate + O2 = 4-maleylacetoacetate + H(+) [RHEA:15449]
Step 6 of 6: fumarylacetoacetase (EC 3.7.1.2). Genes: AXF42_Ash018885 (A0A2I0B536)
  4-fumarylacetoacetate + H2O = acetoacetate + fumarate + H(+) [RHEA:10244]
